Organism: Methanolinea sp., genome GCA_016699325.1 (Euryarchaeota); 3 of 10 orthologous groups of one pathway present.

- ThrA, Homoserine dehydrogenase (COG0460; EC 1.1.1.3): IPI71_04335 (QQR71730.1, 328 aa)
- MetE, Methionine synthase II (cobalamin-independent) (COG0620; EC 2.1.1.14): IPI71_05465 (QQR71957.1, 293 aa)
- MetK2, Archaeal S-adenosylmethionine synthetase (COG1812; EC 2.5.1.6): IPI71_08810 (QQR70737.1, 400 aa)
Not found in this genome: MetA (COG1897), MetC (COG0626), MET2 (COG2021), MET17 (COG2873), MetH1 (COG0646), MetH2 (COG1410), MetK (COG0192)

Pathway or system: Methionine biosynthesis.
